Organism: Capsicum annuum
Source: MapMan bin assignment (PLAZA 5.0)

Cryptochrome-mediated photoperception (21):
CAN.G101.4, CAN.G1161.5, CAN.G1325.4, CAN.G1358.13, CAN.G1412.16, CAN.G1425.9, CAN.G150.5, CAN.G182.6, CAN.G195.2, CAN.G2012.1, CAN.G27.57, CAN.G366.7, CAN.G388.24, CAN.G416.1, CAN.G53.18, CAN.G637.53, CAN.G65.108, CAN.G767.33, CAN.G865.1, CAN.G874.21, CAN.G999.12

Phototropin-mediated photoperception (8):
CAN.G123.1, CAN.G128.129, CAN.G134.159, CAN.G1867.4, CAN.G58.27, CAN.G628.23, CAN.G837.8, CAN.G84.15

Zeitlupe-mediated photoperception (4):
CAN.G495.15, CAN.G26.47, CAN.G258.3, CAN.G282.129

PLP-mediated photoperception (2):
CAN.G827.5, CAN.G279.4

MapMan bin: External stimuli response > light > UV-A/blue light
Identifier: 26.1.2
Parent bin: External stimuli response > light
Child terms with annotated genes: External stimuli response > light > UV-A/blue light > cryptochrome-mediated photoperception (21); External stimuli response > light > UV-A/blue light > phototropin-mediated photoperception (8); External stimuli response > light > UV-A/blue light > zeitlupe-mediated photoperception (4); External stimuli response > light > UV-A/blue light > PLP-mediated photoperception (2)
